Organism: Flavobacterium suncheonense GH29-5 = DSM 17707. Proteins placed by automatic annotation (unreviewed entries).

Sub-pathway: heme A from heme O
Step 1 of 1: heme a synthase (EC 1.17.99.9). Genes: ctaA (Q764_03455, A0A0A2MPE7)
  Fe(II)-heme o + 2 A + H2O = Fe(II)-heme a + 2 AH2 [RHEA:63388]

Pathway: heme A biosynthesis (porphyrin-containing compound metabolism) in Flavobacterium suncheonense GH29-5 = DSM 17707.
